Ascorbate and aldarate metabolism in unclassified Sutterella (metagenomic species pangenome msp_1056)
Subsystem of Gut microbiome atlas model msp_1056, a genome-scale metabolic model of unclassified Sutterella (metagenomic species pangenome msp_1056). It holds 3 reactions.
The model file names no subsystems; reactions are grouped by the subsystem or pathway that their identifiers have in BiGG, VMH, KEGG or MetaCyc, so a group may be only a fragment of its pathway.

1. D-Glucuronolactone:NAD+ oxidoreductase (rxn02122), EC 1.2.1.3
   2 H2O + NAD + Glucurone => NADH + 3 H+ + D-Glucarate  (cytosol)

2. rxn07486, EC 2.7.1.69
   L-Ascorbate + H+ + Protein N-pros-phosphohistidine => Protein histidine + L-Ascorbate 6-phosphate  (cytosol)

3. rxn07489, EC 3.1.3.-
   H2O + L-Galactose 1-phosphate => Phosphate + H+ + L-Galactose  (cytosol)